Organism: Aegilops tauschii
Source: MapMan bin assignment (PLAZA 5.0)

Genes assigned to this bin (1):
- AET5Gv20986200

MapMan bin: Vesicle trafficking > Golgi-ER retrograde trafficking > protein cargo receptor activities > cargo receptor (ERV-B)
Identifier: 22.2.2.2
Parent bin: Vesicle trafficking > Golgi-ER retrograde trafficking > protein cargo receptor activities
